Organism: Punica granatum
Source: MapMan bin assignment (PLAZA 5.0)

Genes assigned to this bin (1):
- PGR102G1747

MapMan bin: Phytohormone action > abscisic acid > biosynthesis > xanthoxin oxidase molybdopterin sulfurase (ABA3)
Identifier: 11.1.1.6
Parent bin: Phytohormone action > abscisic acid > biosynthesis
